A KEGG organism pathway
Organism: Pectobacterium parmentieri RNS 08-42-1A (Prokaryotes > Bacteria > Enterobacteria > Pectobacterium)
Projected from a reference pathway through KEGG orthologs, so not all of it need apply to this organism.

Reaction sequence 1
1. Phosphoenolpyruvate + D-Erythrose 4-phosphate => 2-Dehydro-3-deoxy-D-arabino-heptonate 7-phosphate. Phosphoenolpyruvate + D-Erythrose 4-phosphate + H2O <=> 2-Dehydro-3-deoxy-D-arabino-heptonate 7-phosphate + Orthophosphate (R01826, EC 2.5.1.54). Catalysed by 3-deoxy-7-phosphoheptulonate synthase: A8F97_04825, A8F97_03300, A8F97_13270.
2. 2-Dehydro-3-deoxy-D-arabino-heptonate 7-phosphate => 3-Dehydroquinate. 2-Dehydro-3-deoxy-D-arabino-heptonate 7-phosphate <=> 3-Dehydroquinate + Orthophosphate (R03083, EC 4.2.3.4). Catalysed by 3-dehydroquinate synthase: A8F97_21180.
3. 3-Dehydroquinate <=> 3-Dehydroshikimate. 3-Dehydroquinate <=> 3-Dehydroshikimate + H2O (R03084, EC 4.2.1.10). Catalysed by 3-dehydroquinate dehydratase II: A8F97_17080.
4. 3-Dehydroshikimate <=> Shikimate. Shikimate + NADP+ <=> 3-Dehydroshikimate + NADPH + H+ (R02413, EC 1.1.1.25). Catalysed by shikimate dehydrogenase: A8F97_21665.
5. Shikimate => Shikimate 3-phosphate. ATP + Shikimate <=> ADP + Shikimate 3-phosphate (R02412, EC 2.7.1.71). Catalysed by shikimate kinase: A8F97_02090, A8F97_21175.
6. Shikimate 3-phosphate <=> 5-O-(1-Carboxyvinyl)-3-phosphoshikimate. Phosphoenolpyruvate + Shikimate 3-phosphate <=> Orthophosphate + 5-O-(1-Carboxyvinyl)-3-phosphoshikimate (R03460, EC 2.5.1.19). Catalysed by 3-phosphoshikimate 1-carboxyvinyltransferase: A8F97_08840.
7. 5-O-(1-Carboxyvinyl)-3-phosphoshikimate => Chorismate. 5-O-(1-Carboxyvinyl)-3-phosphoshikimate <=> Chorismate + Orthophosphate (R01714, EC 4.2.3.5). Catalysed by chorismate synthase: A8F97_11500.

Reaction sequence 2
1. Chorismate => Anthranilate. Chorismate + Ammonia <=> Anthranilate + Pyruvate + H2O (R00985, EC 4.1.3.27). Catalysed by anthranilate synthase component I: A8F97_07100; anthranilate synthase component II: A8F97_07105. Alternatively: Chorismate + L-Glutamine <=> Anthranilate + Pyruvate + L-Glutamate (R00986, EC 4.1.3.27). Catalysed by anthranilate synthase component I: A8F97_07100; anthranilate synthase component II: A8F97_07105.
2. Anthranilate <=> N-(5-Phospho-D-ribosyl)anthranilate. N-(5-Phospho-D-ribosyl)anthranilate + Diphosphate <=> Anthranilate + 5-Phospho-alpha-D-ribose 1-diphosphate (R01073, EC 2.4.2.18). Catalysed by anthranilate phosphoribosyltransferase: A8F97_07110.
3. N-(5-Phospho-D-ribosyl)anthranilate <=> 1-(2-Carboxyphenylamino)-1-deoxy-D-ribulose 5-phosphate (R03509, EC 5.3.1.24). Catalysed by indole-3-glycerol phosphate synthase / phosphoribosylanthranilate isomerase: A8F97_07115.
4. 1-(2-Carboxyphenylamino)-1-deoxy-D-ribulose 5-phosphate <=> Indoleglycerol phosphate. 1-(2-Carboxyphenylamino)-1-deoxy-D-ribulose 5-phosphate <=> Indoleglycerol phosphate + CO2 + H2O (R03508, EC 4.1.1.48). Catalysed by indole-3-glycerol phosphate synthase / phosphoribosylanthranilate isomerase: A8F97_07115.
5. Indoleglycerol phosphate <=> L-Tryptophan. L-Serine + Indoleglycerol phosphate <=> L-Tryptophan + D-Glyceraldehyde 3-phosphate + H2O (R02722, EC 4.2.1.20). Catalysed by tryptophan synthase alpha chain: A8F97_07125; tryptophan synthase beta chain: A8F97_07120.

Reaction sequence 3
1. Chorismate <=> Prephenate (R01715, EC 5.4.99.5). Catalysed by chorismate mutase: A8F97_03620; chorismate mutase / prephenate dehydratase: A8F97_13260; chorismate mutase / prephenate dehydrogenase: tyrA (A8F97_13265).
2. Prephenate => Phenylpyruvate. Prephenate <=> Phenylpyruvate + H2O + CO2 (R01373, EC 4.2.1.51). Catalysed by chorismate mutase / prephenate dehydratase: A8F97_13260.
3. Phenylpyruvate <=> L-Phenylalanine. L-Phenylalanine + 2-Oxoglutarate <=> Phenylpyruvate + L-Glutamate (R00694, EC 2.6.1.1, 2.6.1.57, 2.6.1.9). Catalysed by aspartate aminotransferase: A8F97_08580; histidinol-phosphate aminotransferase: A8F97_06870, A8F97_08795; aromatic-amino-acid transaminase: A8F97_00445.

Reaction sequence 4
1. Chorismate <=> Prephenate. Reaction R01715 (A8F97_03620, A8F97_13260, tyrA), as in step 1 of reaction sequence 3.
2. Prephenate <=> 3-(4-Hydroxyphenyl)pyruvate. Prephenate + NAD+ <=> 3-(4-Hydroxyphenyl)pyruvate + CO2 + NADH + H+ (R01728, EC 1.3.1.12). Catalysed by chorismate mutase / prephenate dehydrogenase: tyrA.
3. 3-(4-Hydroxyphenyl)pyruvate <=> L-Tyrosine. L-Tyrosine + 2-Oxoglutarate <=> 3-(4-Hydroxyphenyl)pyruvate + L-Glutamate (R00734, EC 2.6.1.1, 2.6.1.57, 2.6.1.9). Catalysed by aspartate aminotransferase: A8F97_08580; histidinol-phosphate aminotransferase: A8F97_06870, A8F97_08795; aromatic-amino-acid transaminase: A8F97_00445.

Further reactions
- Prephenate => L-Arogenate. Oxaloacetate + L-Arogenate <=> L-Aspartate + Prephenate (R01731, EC 2.6.1.57). Catalysed by aromatic-amino-acid transaminase: A8F97_00445.
- L-Arogenate => L-Phenylalanine. L-Arogenate <=> L-Phenylalanine + H2O + CO2 (R00691, EC 4.2.1.51). Catalysed by chorismate mutase / prephenate dehydratase: A8F97_13260.
- Indoleglycerol phosphate <=> Indole. Indoleglycerol phosphate <=> Indole + D-Glyceraldehyde 3-phosphate (R02340, EC 4.2.1.20). Catalysed by tryptophan synthase alpha chain: A8F97_07125; tryptophan synthase beta chain: A8F97_07120.
- Indole => L-Tryptophan. L-Serine + Indole <=> L-Tryptophan + H2O (R00674, EC 4.2.1.20). Catalysed by tryptophan synthase alpha chain: A8F97_07125; tryptophan synthase beta chain: A8F97_07120.

This pathway is Phenylalanine, tyrosine and tryptophan biosynthesis - Pectobacterium parmentieri RNS 08-42-1A.
KEGG pathway ppar00400
Class: Metabolism > Amino acid metabolism

Modules complete in this genome
- Shikimate pathway, phosphoenolpyruvate + erythrose-4P => chorismate (M00022)
- Tryptophan biosynthesis, chorismate => tryptophan (M00023)
- Phenylalanine biosynthesis, chorismate => phenylpyruvate => phenylalanine (M00024)
- Tyrosine biosynthesis, chorismate => HPP => tyrosine (M00025)
